L-methionine biosynthesis via salvage pathway in Streptomyces armeniacus

Class: Amino-acid biosynthesis. Proteins placed by automatic annotation (unreviewed entries).

Sub-pathway: L-methionine from S-methyl-5-thio-alpha-D-ribose 1-phosphate
Step 1 of 6: S-methyl-5-thioribose-1-phosphate isomerase (EC 5.3.1.23). Genes: mtnA (DVA86_30475, A0A345XXA4)
  5-(methylsulfanyl)-alpha-D-ribose 1-phosphate = 5-(methylsulfanyl)-D-ribulose 1-phosphate [RHEA:19989]
